starch biosynthesis in Fistulifera solaris
Subsystem of phaeogem Fistulifera solaris, a genome-scale metabolic model of Fistulifera solaris. It holds 6 reactions and 26 genes.

1. glucose-6-phosphate isomerase
   α-D-glucose 6-phosphate <-> β-D-fructofuranose 6-phosphate  (cytosol)
   Genes: (FisN_7Lh312 and FisN_7Hh312) or (FisN_1Lh246 and FisN_1Hh246) or (FisN_12Hu384 and FisN_UnNu049) or (FisN_1Lh456 and FisN_1Hh456)

2. phosphoglucomutase / phosphopentomutase
   α-D-glucopyranose 1-phosphate <-> D-glucopyranose 6-phosphate  (cytosol)
   Genes: (FisN_21Lh270 and FisN_21Hh270) or (FisN_17Lh227 and FisN_17Hh227) or (FisN_8Lh190 and FisN_8Hh190) or (FisN_24Hh151 and FisN_24Lh151) or (FisN_21Hh099 and FisN_21Lh099)

3. RXN-14372
   α-amylose -> amylopectin  (cytosol)
   Genes: FisN_4Hh005 and FisN_4Lh005

4. ADP-glucose:1,4-alpha-D-glucan 4-alpha-D-glucosyltransferase
   ADP-α-D-glucose + a (1→4)-α-D-glucan <-> ADP + a (1→4)-α-D-glucan  (cytosol)
   Genes: FisN_27Hh060 and FisN_27Lh060

5. RXN-14371
   a (1→4)-α-D-glucan -> a (1,6)-α-D-glucosyl-(1,4)-α-glucan  (cytosol)
   Genes: FisN_4Hh005 and FisN_4Lh005

6. RXN-14380
   a (1,6)-α-D-glucosyl-(1,4)-α-glucan + H2O -> a malto-oligosaccharide + a (1,6)-α-D-glucosyl-(1,4)-α-glucan  (cytosol)
   Genes: FisN_2Hh454 and FisN_20Hh218 and FisN_2Lh454 and FisN_20Lh218

Genes: FisN_27Hh060, FisN_27Lh060, FisN_7Lh312, FisN_7Hh312, FisN_1Lh246, FisN_1Hh246, FisN_12Hu384, FisN_UnNu049, FisN_1Lh456, FisN_1Hh456, FisN_21Lh270, FisN_21Hh270, FisN_17Lh227, FisN_17Hh227, FisN_8Lh190, FisN_8Hh190, FisN_24Hh151, FisN_24Lh151, FisN_21Hh099, FisN_21Lh099, FisN_4Hh005, FisN_4Lh005, FisN_2Hh454, FisN_20Hh218, FisN_2Lh454, FisN_20Lh218